Triacylglycerol biosynthesis in Agitococcus lubricus

Class: Glycerolipid metabolism. Proteins placed by automatic annotation (unreviewed entries).

Member: diacylglycerol O-acyltransferase (EC 2.3.1.20). Genes: C8N29_11819 (A0A2T5IUH0), C8N29_11745 (A0A2T5IV01), C8N29_101166 (A0A2T5J399)
  an acyl-CoA + a 1,2-diacyl-sn-glycerol = a triacyl-sn-glycerol + CoA [RHEA:10868]
